A KEGG organism pathway
Organism: Legionella hackeliae (Prokaryotes > Bacteria > other Gammaproteobacteria > Legionella)
Projected from a reference pathway through KEGG orthologs, so not all of it need apply to this organism.

## Genes
- rpsA (LHA_1878): 30S ribosomal protein S1 [K02945]
- rpsB (LHA_1442): 30S ribosomal protein S2 [K02967]
- rpsC (LHA_0345): 30S ribosomal protein S3 [K02982]
- rpsD (LHA_0364): 30S ribosomal protein S4 [K02986]
- rpsE (LHA_0356): 30S ribosomal protein S5 [K02988]
- rpsF (LHA_1549): 30S ribosomal protein S6 [K02990]
- rpsG (LHA_0335): 30S ribosomal protein S7 [K02992]
- rpsH (LHA_0353): 30S ribosomal protein S8 [K02994]
- rpsI (LHA_2739): 30S ribosomal protein S9 [K02996]
- rpsJ (LHA_0338): 30S ribosomal protein S10 [K02946]
- rpsK (LHA_0362): 30S ribosomal protein S11 [K02948]
- rpsL (LHA_0334): 30S ribosomal subunit protein S12 [K02950]
- rpsM (LHA_0361): 30S ribosomal protein S13 [K02952]
- rpsN (LHA_0352): 30S ribosomal protein S14 [K02954]
- rpsO (LHA_2973): 30S ribosomal protein S15 [K02956]
- LHA_0453: 30S ribosomal protein S16 (modular protein) [K02959]
- rpsQ (LHA_0348): 30S ribosomal protein S17 [K02961]
- rpsR (LHA_1550): 30S ribosomal protein S18 [K02963]
- rpsS (LHA_0343): 30S ribosomal protein S19 [K02965]
- rpsT (LHA_0836): 30S ribosomal protein S20 [K02968]
- rpsU (LHA_0548): 30S ribosomal protein S21 [K02970]
- rplA (LHA_0329): 50S ribosomal protein L1 [K02863]
- rplB (LHA_0342): 50S ribosomal protein L2 [K02886]
- rplC (LHA_0339): 50S ribosomal protein L3 [K02906]
- rplD (LHA_0340): 50S ribosomal protein L4 [K02926]
- rplE (LHA_0351): 50S ribosomal protein L5 [K02931]
- rplF (LHA_0354): 50S ribosomal protein L6 [K02933]
- rplL (LHA_0331): 50S ribosomal protein L7/L12 [K02935]
- rplI (LHA_1552): 50S ribosomal protein L9 [K02939]
- rplJ (LHA_0330): 50S ribosomal protein L10 [K02864]
- rplK (LHA_0328): 50S ribosomal protein L11 [K02867]
- rplM (LHA_2740): 50S ribosomal protein L13 [K02871]
- rplN (LHA_0349): 50S ribosomal protein L14 [K02874]
- rplO (LHA_0358): 50S ribosomal protein L15 [K02876]
- rplP (LHA_0346): 50S ribosomal protein L16 [K02878]
- rplQ (LHA_0366): 50S ribosomal protein L17 [K02879]
- rplR (LHA_0355): 50S ribosomal protein L18 [K02881]
- rplS (LHA_0450): 50S ribosomal protein L19 [K02884]
- rplT (LHA_2745): 50S ribosomal protein L20 [K02887]
- rplU (LHA_0623): 50S ribosomal protein L21 [K02888]
- rplV (LHA_0344): 50S ribosomal protein L22 [K02890]
- rplW (LHA_0341): 50S ribosomal protein L23 [K02892]
- rplX (LHA_0350): 50S ribosomal protein L24 [K02895]
- rplY (LHA_0622): 50S ribosomal protein L25 [K02897]
- rpmA (LHA_0624): 50S ribosomal protein L27 [K02899]
- rpmB (LHA_0591): 50S ribosomal protein L28 [K02902]
- rpmC (LHA_0347): 50S ribosomal protein L29 [K02904]
- rpmD (LHA_0357): 50S ribosomal protein L30 [K02907]
- rpmE (LHA_2803): 50S ribosomal protein L31 [K02909]
- rpmF (LHA_1784): 50S ribosomal protein L32 [K02911]
- rpmG (LHA_0590): 50S ribosomal protein L33 [K02913]
- rpmH (LHA_3267): 50S ribosomal protein L34 [K02914]
- rpmI (LHA_2746): 50S ribosomal protein L35 [K02916]
- rpmJ (LHA_CDS346886D): 50S ribosomal subunit protein L36 [K02919]
- LHA_16s_rRNA_1: ribosomal RNA 16S ribosomal RNA [K01977]
- LHA_16s_rRNA_3: ribosomal RNA 16S ribosomal RNA [K01977]
- LHA_16s_rRNA_4: ribosomal RNA 16S ribosomal RNA [K01977]
- LHA_16s_rRNA_2: ribosomal RNA 16S ribosomal RNA [K01977]
- LHA_23s_rRNA_1: ribosomal RNA 23S ribosomal RNA [K01980]
- LHA_23s_rRNA_3: ribosomal RNA 23S ribosomal RNA [K01980]
- LHA_23s_rRNA_2: ribosomal RNA 23S ribosomal RNA [K01980]
- LHA_23s_rRNA_4: ribosomal RNA 23S ribosomal RNA [K01980]
- LHA_5s_rRNA_1: ribosomal RNA 5S ribosomal RNA [K01985]
- LHA_5s_rRNA_3: ribosomal RNA 5S ribosomal RNA [K01985]
- LHA_5s_rRNA_2: ribosomal RNA 5S ribosomal RNA [K01985]
- LHA_5s_rRNA_4: ribosomal RNA 5S ribosomal RNA [K01985]

The pathway described above: Ribosome - Legionella hackeliae
KEGG pathway lha03010
Class: Genetic Information Processing > Translation
